# AA25G00159 targets

Organism: Aethionema arabicum
Source: PlantRegMap
Method: promoter scan with the factor's binding motif, no further support

Genes with the motif in their promoter (180):
AA102G00073, AA102G00166, AA102G00206, AA102G00344, AA1035G00001, AA1036G00002, AA1041G00002, AA108G00010, AA1098G00002, AA10G00028, AA10G00029, AA10G00327, AA10G00377, AA10G00421, AA113G00013, AA116G00016, AA11G00079, AA121G00011, AA12G00131, AA131G00023, AA13G00002, AA13G00023, AA13G00127, AA141G00010, AA14G00084,
AA15G00206, AA15G00207, AA15G00258, AA15G00312, AA16G00125, AA16G00131, AA16G00133, AA171G00004, AA187G00004, AA18G00025, AA18G00160, AA1938G00002, AA19G00467, AA1G00051, AA200G00008, AA202G00002, AA207G00010, AA20G00051, AA21G00446, AA21G00535, AA23G00037, AA23G00072, AA25G00055, AA25G00056, AA25G00127,
AA26G00068, AA26G00084, AA26G00085, AA26G00164, AA26G00231, AA26G00286, AA26G00342, AA26G00343, AA26G00552, AA26G00707, AA26G00813, AA27G00054, AA295G00001, AA29G00111, AA29G00277, AA29G00325, AA2G00021, AA306G00002, AA30G00325, AA31G00043, AA31G00538, AA31G00539, AA31G00554, AA31G00655, AA31G00716,
AA32G00437, AA32G00480, AA32G00530, AA32G00615, AA32G00663, AA32G00685, AA32G00711, AA32G00719, AA32G00725, AA32G00970, AA32G01119, AA32G01128, AA32G01234, AA33G00116, AA33G00239, AA38G00062, AA397G00002, AA39G00069, AA39G00363, AA39G00457, AA3G00109, AA3G00127, AA3G00128, AA3G00280, AA40G00135,
AA40G00247, AA40G00318, AA40G00414, AA412G00001, AA43G00117, AA44G00006, AA44G00248, AA44G00284, AA44G00327, AA44G00328, AA44G00390, AA44G00451, AA44G00513, AA44G00619, AA45G00027, AA45G00036, AA46G00061, AA46G00146, AA499G00002, AA4G00162, AA50G00063, AA50G00064, AA51G00035, AA52G00051, AA53G00450,
AA53G00451, AA53G00688, AA53G00689, AA53G00829, AA53G01115, AA53G01267, AA53G01321, AA54G00057, AA55G00026, AA56G00040, AA56G00067, AA570G00001, AA57G00291, AA57G00345, AA59G00008, AA5G00073, AA5G00170, AA5G00174, AA600G00001, AA60G00064, AA60G00168, AA60G00215, AA60G00216, AA61G00043, AA61G00380,
AA61G00382, AA61G00455, AA63G00044, AA64G00025, AA65G00134, AA65G00338, AA666G00001, AA66G00007, AA67G00033, AA69G00006, AA6G00244, AA7G00074, AA7G00077, AA81G00043, AA87G00040, AA87G00048, AA87G00062, AA87G00145, AA87G00179, AA87G00292, AA8G00254, AA8G00321, AA90G00007, AA93G00004, AA93G00171,
AA93G00172, AA93G00264, AA96G00112, AA9G00075, AA9G00152
